Organism: Aquilegia oxysepala
Source: MapMan bin assignment (PLAZA 5.0)

Genes assigned to this bin (5):
Aqoxy6G01173, Aqoxy6G03014, Aqoxy6G03012, Aqoxy5G01571, Aqoxy6G03013

MapMan bin: Coenzyme metabolism > tetrahydrofolate metabolism > dihydrofolate reductase
Identifier: 7.5.5
Parent bin: Coenzyme metabolism > tetrahydrofolate metabolism
